Organism: Digitaria exilis
Source: MapMan bin assignment (PLAZA 5.0)

Genes assigned to this bin (4):
Dexi3A01G0030600 Dexi3A01G0014690 Dexi3B01G0032010 Dexi3B01G0014890

MapMan bin: Protein biosynthesis > translation initiation > eIF2A-eIF5B initiator tRNA carrier complex > Met-tRNA positioning component eIF5B
Identifier: 17.4.3.2
Parent bin: Protein biosynthesis > translation initiation > eIF2A-eIF5B initiator tRNA carrier complex
